MapMan bin: External stimuli response > toxic compounds > arsenic > vacuolar sequestration
Species: Zoysia japonica ssp. nagirizaki
Database: MapMan bin assignment (PLAZA 5.0)
Identifier: 26.7.2.4
Parent bin: External stimuli response > toxic compounds > arsenic
Child terms with annotated genes: External stimuli response > toxic compounds > arsenic > vacuolar sequestration > glutathione S-conjugate transporter (2)

External stimuli response > toxic compounds > arsenic > vacuolar sequestration > glutathione S-conjugate transporter (2):
Zjn_sc00004.1.g10360.1.sm.mkhc, Zjn_sc00023.1.g03540.1.sm.mkhc
